One subsystem of Path2Models BMID000000141329, a genome-scale metabolic model of Nectria haematococca (strain 77-13-4 / ATCC MYA-4622 / FGSC 9596 / MPVI): 14 reactions and 6 genes.
The model assigns no subsystems; reactions are grouped by the KEGG pathway of their KEGG reaction, so a group may be only a fragment of its pathway. Arrows are two-way because the pipeline did not curate directions.

1. Pyridoxamine-5'-phosphate:oxygen oxidoreductase (deaminating), EC 1.4.3.5
   H2O + pyridoxamine 5'-phosphate(1-) + dioxygen ⇌ NH4(+) + pyridoxal 5'-phosphate + hydrogen peroxide  (intracellular)
   Genes: NECHADRAFT_73480

2. Pyridoxamine:oxygen oxidoreductase (deaminating), EC 1.4.3.5
   H2O + dioxygen + pyridoxaminium(1+) ⇌ NH4(+) + hydrogen peroxide + pyridoxal  (intracellular)
   Genes: NECHADRAFT_73480

3. ATP:pyridoxal 5'-phosphotransferase, EC 2.7.1.35
   H(+) + pyridoxal 5'-phosphate + ADP ⇌ ATP + pyridoxal  (intracellular)
   Genes: NECHADRAFT_98769

4. Pyridoxine:oxygen oxidoreductase (deaminating), EC 1.1.3.12, 1.4.3.5
   dioxygen + pyridoxine ⇌ hydrogen peroxide + pyridoxal  (intracellular)
   Genes: NECHADRAFT_73480

5. Pyridoxine:NADP+ 4-oxidoreductase, EC 1.1.1.65
   H(+) + pyridoxal + NADPH ⇌ pyridoxine + NADP(+)  (intracellular)
   Genes: NECHADRAFT_73480

6. ATP:pyridoxine 5'-phosphotransferase, EC 2.7.1.-, 2.7.1.35
   H(+) + pyridoxine 5'-phosphate(2-) + ADP ⇌ ATP + pyridoxine  (intracellular)
   Genes: NECHADRAFT_98769

7. pyridoxine-5'-phosphate phosphohydrolase, EC 3.1.3.74
   H2O + pyridoxine 5'-phosphate(2-) ⇌ pyridoxine + phosphate  (intracellular)
   Genes: NECHADRAFT_98769

8. pyridoxal-5'-phosphate phosphohydrolase, EC 3.1.3.74
   pyridoxal + phosphate ⇌ pyridoxal 5'-phosphate + H2O  (intracellular)
   Genes: NECHADRAFT_98769

9. Pyridoxal 5-phosphate synthase, EC 4.3.3.6
   H(+) + pyridoxal 5'-phosphate + 3 H2O + L-glutamate + phosphate ⇌ D-ribulose 5-phosphate(2-) + L-glutamine zwitterion + D-glyceraldehyde 3-phosphate  (intracellular)
   Genes: NECHADRAFT_32830 or NECHADRAFT_66110

10. Pyridoxine 5-phosphate:oxygen oxidoreductase, EC 1.4.3.5
   dioxygen + pyridoxine 5'-phosphate(2-) ⇌ pyridoxal 5'-phosphate + hydrogen peroxide  (intracellular)
   Genes: NECHADRAFT_73480

11. ATP:pyridoxal 5'-phosphotransferase, EC 2.7.1.35
   H(+) + pyridoxamine 5'-phosphate(1-) + ADP ⇌ ATP + pyridoxaminium(1+)  (intracellular)
   Genes: NECHADRAFT_98769

12. pyridoxamine-5'-phosphate phosphohydrolase, EC 3.1.3.74
   H2O + pyridoxamine 5'-phosphate(1-) ⇌ pyridoxaminium(1+) + phosphate  (intracellular)
   Genes: NECHADRAFT_98769

13. O-Phospho-4-hydroxy-L-threonine phospho-lyase (adding water), EC 4.2.3.1
   H2O + 4-(phosphonooxy)-L-threonine ⇌ 4-hydroxy-L-threonine + phosphate  (intracellular)
   Genes: NECHADRAFT_90710

14. O-Phospho-4-hydroxy-L-threonine:2-oxoglutarate aminotransferase, EC 2.6.1.52
   2-oxoglutarate + 4-(phosphonooxy)-L-threonine ⇌ (R)-3-hydroxy-2-oxo-4-(phosphonatoooxy)butanoate + L-glutamate  (intracellular)
   Genes: NECHADRAFT_101712

Subsystem: Vitamin B6 metabolism